Pantothenate/CoA biosynthesis in Pleionea HL-JVS1

Genome GCF_031198435.1 (Gammaproteobacteria); 7 of 13 orthologous groups present.

- PanB, Ketopantoate hydroxymethyltransferase (COG0413; EC 2.1.2.11): Q9312_RS09740 (WP_309204500.1, 264 aa)
- PanE, Ketopantoate reductase (COG1893; EC 1.1.1.169): Q9312_RS17085 (WP_309202069.1, 303 aa), Q9312_RS18135 (WP_309202268.1, 341 aa)
- GadA, Aspartate 1-decarboxylase (COG0076; EC 4.1.1.11): Q9312_RS16110 (WP_309201891.1, 513 aa)
- PanC, Pantothenate synthetase (pantoate--beta-alanine ligase, AMP-forming) (COG0414; EC 6.3.2.1): Q9312_RS09745 (WP_309204436.1, 283 aa)
- CoaBC, Phosphopantothenoylcysteine synthetase (COG0452; EC 4.1.1.36;EC 6.3.2.5): Q9312_RS14785 (WP_309201630.1, 392 aa)
- CoaD, Phosphopantetheine adenylyltransferase (COG0669; EC 2.7.7.3): Q9312_RS14670 (WP_309201607.1, 164 aa)
- CoaE, Dephospho-CoA kinase (COG0237; EC 2.7.1.24): Q9312_RS07040 (WP_309203882.1, 199 aa)
Not found in this genome: PanD (COG0853), aPPS (COG1701), CoaA (COG1072), PanK (COG5146), PoK (COG1829), CAB4 (COG1019)
